Organism: Beta vulgaris
Source: MapMan bin assignment (PLAZA 5.0)

Genes assigned to this bin (5):
EL10Ac5g11144, EL10Ac7g17916, EL10Ac3g06673, EL10Ac6g15004, EL10Ac7g17682

MapMan bin: RNA processing > mRNA sequestration > mRNA endoribonuclease (G3BP)
Identifier: 16.8.1
Parent bin: RNA processing > mRNA sequestration
